A6I681
Organism: Rattus norvegicus (translated from human by orthology)
Evidence: text mining, prediction, high-throughput screens or automatic expansion of pathway diagrams; not curated as such by hand
Identifier: A6I681

Text-mined or predicted regulation:
- Fos (Protein c-Fos) induces transcription of A6I681 [ExTRI, PAZAR, DoRothEA confidence D; PMID 15170389]
- Jun (Transcription factor Jun) induces transcription of A6I681 [ExTRI; PMID 17239241]
- Nr0b2 (Nuclear receptor subfamily 0 group B member 2) induces transcription of A6I681 [ExTRI; PMID 15170389]
- Transcription factors without a cited paper, each regulates transcription of A6I681: A0A0G2K331, A0A0G2K7Q3, A0A8I6AE94, A6KCI3, Atf7, Crem, Cux1, Hmbox1, Ikzf1, Kmt2a, Mafg, Meis2, Nfe2l2, Pknox1, Q6MG87, Sox10, Sox6, Zfp658, Znf24 [ReMap, DoRothEA confidence D]; A0A8I5ZMQ8, A6KC47, E2f4, Egr1, Esr1, Foxa1, Gata2, Hnf4a, Mitf, Prdm14, Spi1, Tfap2c [PAZAR, DoRothEA confidence D]; Arid3a, Zeb2 [ARACNe-GTEx, ReMap, DoRothEA confidence C]